A KEGG organism pathway
Organism: Noviherbaspirillum sp. UKPF54 (Prokaryotes > Bacteria > Betaproteobacteria > Noviherbaspirillum)
Derived from the reference map by orthology, which does not show that the pathway is active here.

Reactions:
  UDP-glucose <=> UDP-glucuronate. UDP-glucose + H2O + 2 NAD+ <=> UDP-glucuronate + 2 NADH + 2 H+ (R00286, EC 1.1.1.22). Catalysed by UDPglucose 6-dehydrogenase: FAY22_12645.
  D-Glucose 1-phosphate => UDP-glucose. UTP + D-Glucose 1-phosphate <=> Diphosphate + UDP-glucose (R00289, EC 2.7.7.9). Catalysed by UTP--glucose-1-phosphate uridylyltransferase: galU (FAY22_03105), galU (FAY22_06265).
  D-Ribulose 5-phosphate <=> D-Xylulose 5-phosphate (R01529, EC 5.1.3.1). Catalysed by ribulose-phosphate 3-epimerase: FAY22_21260.

Name of this pathway: Pentose and glucuronate interconversions - Noviherbaspirillum sp. UKPF54
KEGG pathway nok00040
Class: Metabolism > Carbohydrate metabolism
